Organism: Lanius ludovicianus. Proteins placed by automatic annotation (unreviewed entries).

Sub-pathway: IMP from hypoxanthine
Step 1 of 1: hypoxanthine phosphoribosyltransferase (EC 2.4.2.8). Genes: Prtfdc1 (LANLUD_R02374, A0A7K5SAL5)
  IMP + diphosphate = hypoxanthine + 5-phospho-alpha-D-ribose 1-diphosphate [RHEA:17973]
Step 1 of 1: hypoxanthine phosphoribosyltransferase (EC 2.4.2.8). Genes: Hprt1 (LANLUD_R01094, A0A7K5RCQ4)
  IMP + diphosphate = hypoxanthine + 5-phospho-alpha-D-ribose 1-diphosphate [RHEA:17973]
  GMP + diphosphate = guanine + 5-phospho-alpha-D-ribose 1-diphosphate [RHEA:25424]

Not placed at a step:
Other members. Genes: Ampd1 (LANLUD_R08047, A0A7K5RRR9), Ampd3 (LANLUD_R00250, A0A7K5RYQ3), Ampd2_0 (LANLUD_R12368, A0A7K5SEB6)

Pathway: IMP biosynthesis via salvage pathway (purine metabolism) in Lanius ludovicianus.
